D-alanine biosynthesis in Vibrio renipiscarius

Class: Amino-acid biosynthesis. Proteins placed by automatic annotation (unreviewed entries).

Sub-pathway: D-alanine from L-alanine
Step 1 of 1: alanine racemase (EC 5.1.1.1). Genes: alr (OJ16_10510, A0A0C2K5U5)
  L-alanine = D-alanine [RHEA:20249]
